Organism: Bordetella pertussis 18323. Proteins placed by automatic annotation (unreviewed entries).

Sub-pathway: UDP from UMP (UMPK route)
Step 1 of 1: UMP kinase (EC 2.7.4.22). Genes: pyrH (BN118_1078, A0A0T7CLU9)
  UMP + ATP = UDP + ADP [RHEA:24400]

Sub-pathway: CTP from UDP
Step 2 of 2: CTP synthase (glutamine hydrolyzing) (EC 6.3.4.2). Genes: pyrG (BN118_2595, A0A0T7CNJ9)
  UTP + L-glutamine + ATP + H2O = CTP + L-glutamate + ADP + phosphate + 2 H(+) [RHEA:26426]
  L-glutamine + H2O = L-glutamate + NH4(+) [RHEA:15889]
  UTP + NH4(+) + ATP = CTP + ADP + phosphate + 2 H(+) [RHEA:16597]

Pathway: CTP biosynthesis via de novo pathway (pyrimidine metabolism) in Bordetella pertussis 18323.
